Amino acid metabolism > biosynthesis > shikimate family > shikimate pathway > 3-deoxy-D-arabino-heptulosonate 7-phosphate (DAHP) synthase
Panicum hallii, MapMan bin assignment (PLAZA 5.0)

Identifier: 4.1.5.1.1
Parent bin: Amino acid metabolism > biosynthesis > shikimate family > shikimate pathway

Genes assigned to this bin (4):
Pahal.2G451300, Pahal.6G242700, Pahal.9G381000, Pahal.9G443400
